EMBL GEMs Arcobacter cibarius LMG 21996: Folate Metabolism
Organism: Arcobacter cibarius LMG 21996
8 reactions and 5 genes.
The model file names no subsystems; reactions are grouped by the subsystem or pathway that their identifiers have in BiGG, VMH, KEGG or MetaCyc, so a group may be only a fragment of its pathway.

reaction | equation | compartment | EC | gene rule | PMID
Glycolaldehyde dehydrogenase | Glycolaldehyde + H2O + NAD+ -> Glycolate + 2 H+ + NADH | cytosol | 1.2.1.21 | - | -
2-amino-4-hydroxy-6-hydroxymethyldihydropteridine diphosphokinase | ATP + 2 Amino 4 hydroxy 6 hydroxymethyl 7 8 dihydropteridine -> AMP + H+ + 2 Amino 4 hydroxy 6 hydroxymethyl 7 8 dihydropteridine diphosphate | cytosol | - | WP_024774870.1 | -
Dihydropteroate synthase | 4-Aminobenzoate + 2 Amino 4 hydroxy 6 hydroxymethyl 7 8 dihydropteridine diphosphate -> Dihydropteroate + Diphosphate | cytosol | 2.5.1.15 | WP_024775002.1 | -
Methylenetetrahydrofolate dehydrogenase (NADP) | 5,10-Methylenetetrahydrofolate + NADP+ <-> 5,10-Methenyltetrahydrofolate + NADPH | cytosol | 1.5.1.5 | WP_024775970.1 | -
Methenyltetrahydrofolate cyclohydrolase | H2O + 5,10-Methenyltetrahydrofolate <-> 10-Formyltetrahydrofolate + H+ | cytosol | 3.5.4.9 | WP_024775970.1 | -
Formyltetrahydrofolate deformylase | 10-Formyltetrahydrofolate + H2O -> Formate + H+ + 5,6,7,8-Tetrahydrofolate | cytosol | 3.5.1.10 | WP_024775122.1 | -
Formate-tetrahydrofolate ligase | ATP + Formate + 5,6,7,8-Tetrahydrofolate -> 10-Formyltetrahydrofolate + ADP + Phosphate | cytosol | 6.3.4.3 | WP_024775970.1 | -
5 10 methylenetetrahydrofolatereductase  NADPH | 2 H+ + 5,10-Methylenetetrahydrofolate + NADPH -> 5-Methyltetrahydrofolate + NADP+ | cytosol | 1.5.1.20 | WP_024774538.1 | -

Genes: WP_024775002.1, WP_024775122.1, WP_024775970.1, WP_024774870.1, WP_024774538.1